KDO(2)-lipid A biosynthesis in Aurantiacibacter spongiae

Class: Glycolipid biosynthesis. Proteins placed by automatic annotation (unreviewed entries).

Other members. Genes: acpP (EG799_13385, A0A3N5DCH2)
